# RNA processing > mRNA silencing > miRNA pathway > HYL1-interacting scaffold factor (CARP9)

Organism: Aegilops tauschii
Source: MapMan bin assignment (PLAZA 5.0)

Genes assigned to this bin (1):
- AET4Gv20728900

Identifier: 16.9.2.4
Parent bin: RNA processing > mRNA silencing > miRNA pathway
